Gut microbiome atlas model msp_1732: Glycine, serine and threonine metabolism
Organism: unclassified Prevotella (metagenomic species pangenome msp_1732)
17 reactions.
The model file names no subsystems; reactions are grouped by the subsystem or pathway that their identifiers have in BiGG, VMH, KEGG or MetaCyc, so a group may be only a fragment of its pathway.

1. ATP:L-aspartate 4-phosphotransferase, EC 2.7.2.4
   ATP + L-Aspartate + H+ ⇌ ADP + 4-Phospho-L-aspartate  (cytosol)

2. L-Aspartate-4-semialdehyde:NADP+ oxidoreductase (phosphorylating), EC 1.2.1.11
   NADP + Phosphate + L-Aspartate4-semialdehyde ⇌ NADPH + 4-Phospho-L-aspartate  (cytosol)

3. L-Threonine:NAD+ oxidoreductase, EC 1.1.1.103
   NADH + H+ + L-2-Amino-acetoacetate → NAD + L-Threonine  (cytosol)

4. L-threonine ammonia-lyase, EC 4.3.1.19
   L-Threonine → NH3 + 2-Oxobutyrate  (cytosol)

5. O-Phospho-L-homoserine phospho-lyase (adding water), EC 4.2.3.1, 4.2.99.2
   H2O + O-Phospho-L-homoserine → Phosphate + H+ + L-Threonine  (cytosol)

6. L-Homoserine:NAD+ oxidoreductase, EC 1.1.1.3
   NADH + H+ + L-Aspartate4-semialdehyde → NAD + L-Homoserine  (cytosol)

7. L-Homoserine:NADP+ oxidoreductase, EC 1.1.1.3
   NADPH + H+ + L-Aspartate4-semialdehyde → NADP + L-Homoserine  (cytosol)

8. L-serine ammonia-lyase, EC 4.2.1.13, 4.3.1.15, 4.3.1.17, 4.3.1.19
   L-Serine → NH3 + Pyruvate  (cytosol)

9. L-Serine:pyruvate aminotransferase, EC 2.6.1.51
   Pyruvate + L-Serine ⇌ L-Alanine + Hydroxypyruvate  (cytosol)

10. L-Serine:glyoxylate aminotransferase, EC 2.6.1.45
   Glyoxalate + L-Serine ⇌ Glycine + Hydroxypyruvate  (cytosol)

11. 5,10-Methylenetetrahydrofolate:glycine hydroxymethyltransferase, EC 2.1.2.1
   H2O + Glycine + 5-10-Methylenetetrahydrofolate ⇌ L-Serine + Tetrahydrofolate  (cytosol)

12. L-Serine hydro-lyase (adding indoleglycerol-phosphate), EC 4.2.1.20
   L-Serine + Indoleglycerol phosphate → H2O + L-Tryptophan + Glyceraldehyde3-phosphate  (cytosol)

13. CDPdiacylglycerol:L-serine 3-O-phosphatidyltransferase, EC 2.7.8.8
   L-Serine + CDP-diacylglycerol → CMP + H+ + ps_BS  (cytosol)

14. 3-Phospho-D-glycerate:NAD+ 2-oxidoreductase, EC 1.1.1.95
   NADH + H+ + 3-Phosphonooxypyruvate → NAD + 3-Phosphoglycerate  (cytosol)

15. 3-Phosphoserine:2-oxoglutarate aminotransferase, EC 2.6.1.52
   2-Oxoglutarate + phosphoserine ⇌ L-Glutamate + 3-Phosphonooxypyruvate  (cytosol)

16. L-2,4-diaminobutyrate:2-oxoglutarate 4-aminotransferase, EC 2.6.1.76
   L-Glutamate + L-Aspartate4-semialdehyde ⇌ 2-Oxoglutarate + L-2,4-Diaminobutyrate  (cytosol)

17. L-2,4-diaminobutanoate carboxy-lyase, EC 4.1.1.86
   H+ + L-2,4-Diaminobutyrate → CO2 + 1,3-Propanediamine  (cytosol)